Pathway: Glycerophospholipid metabolism - Cloacibacterium normanense
KEGG pathway cnr00564
Organism: Cloacibacterium normanense (Prokaryotes > Bacteria > Bacteroidota > Cloacibacterium)
Projected from a reference pathway through KEGG orthologs, so not all of it need apply to this organism.
Only part of this genome's gene assignments is listed here.
Class: Metabolism > Lipid metabolism

[Reactions]
  1-Acyl-sn-glycerol 3-phosphate => Phosphatidate. Phosphatidate + CoA <=> 1-Acyl-sn-glycerol 3-phosphate + Acyl-CoA (R02241, EC 2.3.1.51). Catalysed by 1-acyl-sn-glycerol-3-phosphate acyltransferase: EB819_00490.
